Organism: Bicyclus anynana. Proteins placed by automatic annotation (unreviewed entries).

Member: glycogen(starch) synthase (EC 2.4.1.11). Genes: LOC112050363 (A0A6J1NBU8)
  [(1->4)-alpha-D-glucosyl](n) + UDP-alpha-D-glucose = [(1->4)-alpha-D-glucosyl](n+1) + UDP + H(+) [RHEA:18549]
Member: UTP--glucose-1-phosphate uridylyltransferase (EC 2.7.7.9). Genes: UGPase (I6TJH3), LOC112057705 (A0A6J1P834)
  alpha-D-glucose 1-phosphate + UTP + H(+) = UDP-alpha-D-glucose + diphosphate [RHEA:19889]

Pathway: glycogen biosynthesis (glycan biosynthesis) in Bicyclus anynana.
